A KEGG organism pathway
Organism: Solibacillus sp. R5-41 (Prokaryotes > Bacteria > Bacilli > Solibacillus)
Genes are placed on KEGG's reference pathway by orthology. The organism may not use every step.

[Reaction sequence 1]
1) L-Serine => O-Acetyl-L-serine. L-Serine + Acetyl-CoA <=> O-Acetyl-L-serine + CoA (R00586, EC 2.3.1.30). Catalysed by serine O-acetyltransferase: cysE (CSE16_20710).
2) O-Acetyl-L-serine + Hydrogen sulfide => L-Cysteine. O-Acetyl-L-serine + Hydrogen sulfide <=> L-Cysteine + Acetate (R00897, EC 2.5.1.47). Catalysed by cysteine synthase: cysK (CSE16_00415).

[Further reactions]
3'-Phosphoadenylyl sulfate => Adenylyl sulfate. 3'-Phosphoadenylyl sulfate + H2O <=> Adenylyl sulfate + Orthophosphate (R00508, EC 3.1.3.7). Catalysed by bifunctional oligoribonuclease and PAP phosphatase NrnA: CSE16_15985.
O-Succinyl-L-homoserine + Hydrogen sulfide => Succinate + L-Homocysteine. O-Succinyl-L-homoserine + Hydrogen sulfide <=> L-Homocysteine + Succinate (R01288, EC 2.5.1.48). Catalysed by cystathionine gamma-synthase: CSE16_11055.
Thiosulfate => Sulfite. Thiosulfate + Cyanide ion <=> Sulfite + Thiocyanate (R01931, EC 2.8.1.1). Catalysed by thiosulfate/3-mercaptopyruvate sulfurtransferase: CSE16_06295.
L-Homoserine => O-Succinyl-L-homoserine. Succinyl-CoA + L-Homoserine <=> CoA + O-Succinyl-L-homoserine (R01777, EC 2.3.1.46). Catalysed by homoserine O-acetyltransferase/O-succinyltransferase: CSE16_12590; homoserine O-succinyltransferase/O-acetyltransferase: CSE16_09730.
Alkanesulfonate => Sulfite. Alkanesulfonate + Reduced FMN + Oxygen <=> Aldehyde + FMN + Sulfite + H2O (R07210, EC 1.14.14.5). Catalysed by FMN reductase: CSE16_01935, CSE16_11090.
Methanesulfonic acid => Sulfite. Methanesulfonic acid + Reduced FMN + Oxygen <=> FMN + Sulfite + H2O + Formaldehyde (R10206, EC 1.14.14.34, 1.14.14.5). Catalysed by FMN reductase: CSE16_01935, CSE16_11090.

[Other genes on the map]
CSE16_01765: sulfonate ABC transporter substrate-binding protein [K15553]
ssuC (CSE16_01760): alkanesulfonate transporter permease subunit [K15554]
ssuB (CSE16_01755): aliphatic sulfonate ABC transporter ATP-binding protein [K15555; EC 7.6.2.14]

The pathway described above: Sulfur metabolism - Solibacillus sp. R5-41
KEGG pathway sob00920
Class: Metabolism > Energy metabolism

[Modules complete in this genome]
Cysteine biosynthesis, serine => cysteine (M00021)
